Organism: Cucumis sativus L.
Source: MapMan bin assignment (PLAZA 5.0)

Genes assigned to this bin (2):
- CsaV3_1G006430
- CsaV3_1G036830

MapMan bin: Multi-process regulation > Programmed Cell Death (PCD) system > PCD regulatory factor (ILP)
Identifier: 27.2.10
Parent bin: Multi-process regulation > Programmed Cell Death (PCD) system
